# Ccnb1ip1
Organism: Rattus norvegicus (translated from human by orthology)
Identifier: F7ETK5

Regulation collected from pathway and interaction resources:
E2f4 regulates transcription of Ccnb1ip1 [HTRIdb; PMID 17531812]
Binding partners, no direction known: Ccnb1 [HPRD, Lit-BM-17, SPIKE; PMID 12612082]; Ccnb1ip1 [HINT, HPRD, IntAct; PMID 12612082, 16189514, 25416956, 31515488]; Ube2l3 [HPRD, Lit-BM-17, SPIKE; PMID 12612082]